A KEGG organism pathway
Organism: Citrobacter koseri (Prokaryotes > Bacteria > Enterobacteria > Citrobacter)
Genes are placed on KEGG's reference pathway by orthology. The organism may not use every step.

[Reaction sequence 1]
1) Acetyl-CoA <=> Acetyl phosphate. Acetyl-CoA + Orthophosphate <=> CoA + Acetyl phosphate (R00230, EC 2.3.1.8). Catalysed by phosphate acetyltransferase: CKO_00497.
2) Acetyl phosphate <=> Acetate. ATP + Acetate <=> ADP + Acetyl phosphate (R00315, EC 2.7.2.1). Catalysed by acetate kinase: CKO_00498.

[Reaction sequence 2 (genes listed for only part of it)]
1) Acetyl-CoA => Pyruvate. 2 Reduced ferredoxin + Acetyl-CoA + CO2 + 2 H+ <=> 2 Oxidized ferredoxin + Pyruvate + CoA (R01196, EC 1.2.7.1). Catalysed by pyruvate-ferredoxin/flavodoxin oxidoreductase: CKO_01425. Alternatively: Pyruvate + CoA + Oxidized flavodoxin <=> Acetyl-CoA + CO2 + Reduced flavodoxin (R10866, EC 1.2.8.1). Catalysed by pyruvate-ferredoxin/flavodoxin oxidoreductase: CKO_01425.
2) Pyruvate => Phosphoenolpyruvate. ATP + Pyruvate + H2O <=> AMP + Phosphoenolpyruvate + Orthophosphate (R00199, EC 2.7.9.2). Catalysed by pyruvate, water dikinase: CKO_01725.
3) Phosphoenolpyruvate => Oxaloacetate. Orthophosphate + Oxaloacetate <=> H2O + Phosphoenolpyruvate + CO2 (R00345, EC 4.1.1.31). Catalysed by phosphoenolpyruvate carboxylase: CKO_03038.
4) Oxaloacetate => (S)-Malate. (S)-Malate + NAD+ <=> Oxaloacetate + NADH + H+ (R00342, EC 1.1.1.37). Catalysed by malate dehydrogenase: CKO_04641.
5) (S)-Malate <=> Fumarate. (S)-Malate <=> Fumarate + H2O (R01082, EC 4.2.1.2). Catalysed by fumarate hydratase D: CKO_01701; fumarate hydratase, class I: CKO_01623, CKO_02424, CKO_03749; fumarate hydratase, class II: CKO_01621; fumarate hydratase E: CKO_04304.
6) Fumarate <=> Succinate. Quinone + Succinate <=> Hydroquinone + Fumarate (R02164, EC 1.3.5.1). Catalysed by succinate dehydrogenase flavoprotein subunit: CKO_02436; succinate dehydrogenase iron-sulfur subunit: CKO_02435; succinate dehydrogenase cytochrome b subunit: CKO_02438; succinate dehydrogenase membrane anchor subunit: CKO_02437; succinate dehydrogenase flavoprotein subunit: CKO_03678; succinate dehydrogenase iron-sulfur subunit: CKO_03679; succinate dehydrogenase subunit C: CKO_03680; succinate dehydrogenase subunit D: CKO_03681.
7) Succinate => Succinyl-CoA. ATP + Succinate + CoA <=> ADP + Orthophosphate + Succinyl-CoA (R00405, EC 6.2.1.5). Catalysed by succinyl-CoA synthetase alpha subunit: CKO_02429, CKO_03850; succinyl-CoA synthetase beta subunit: CKO_02431, CKO_03851.
8) Succinyl-CoA => 2-Oxoglutarate. Reaction R01197. No gene is listed for this step.
9) 2-Oxoglutarate => Isocitrate. Isocitrate + NADP+ <=> 2-Oxoglutarate + CO2 + NADPH + H+ (R00267, EC 1.1.1.42). Catalysed by isocitrate dehydrogenase: CKO_01835.
10) Isocitrate => cis-Aconitate. Isocitrate <=> cis-Aconitate + H2O (R01900, EC 4.2.1.3). Catalysed by aconitate hydratase 2 / 2-methylisocitrate dehydratase: CKO_03252; aconitate hydratase A / 2-methylisocitrate dehydratase: CKO_01358.
11) cis-Aconitate => Citrate. Citrate <=> cis-Aconitate + H2O (R01325, EC 4.2.1.3). Catalysed by aconitate hydratase 2 / 2-methylisocitrate dehydratase: CKO_03252; aconitate hydratase A / 2-methylisocitrate dehydratase: CKO_01358.
12) Citrate => (3S)-Citryl-CoA. Reaction R01322. No gene is listed for this step.
13) (3S)-Citryl-CoA => Oxaloacetate + Acetyl-CoA. Reaction R00354. No gene is listed for this step.

[Further reactions]
Acetyl-CoA => Malonyl-CoA. ATP + Acetyl-CoA + HCO3- <=> ADP + Orthophosphate + Malonyl-CoA (R00742, EC 6.4.1.2). Catalysed by acetyl-CoA carboxylase, biotin carboxylase subunit: CKO_04667; acetyl-CoA carboxylase carboxyl transferase subunit alpha: CKO_03181; acetyl-CoA carboxylase carboxyl transferase subunit beta: CKO_00470; acetyl-CoA carboxylase biotin carboxyl carrier protein: CKO_04666.
Acetoacetyl-CoA => Acetyl-CoA. 2 Acetyl-CoA <=> CoA + Acetoacetyl-CoA (R00238, EC 2.3.1.9). Catalysed by acetyl-CoA C-acetyltransferase: CKO_00545, CKO_04222.
CO2 => Formate. CO2 + Hydrogen <=> Formate (R12754, EC 1.17.98.5). Catalysed by formate dehydrogenase (hydrogenase) / hydrogen-dependent carbon dioxide reductase: CKO_01821, CKO_03800, CKO_03803.
10-Formyltetrahydrofolate => 5,10-Methenyltetrahydrofolate. 5,10-Methenyltetrahydrofolate + H2O <=> 10-Formyltetrahydrofolate + H+ (R01655, EC 3.5.4.9). Catalysed by methylenetetrahydrofolate dehydrogenase (NADP+) / methenyltetrahydrofolate cyclohydrolase: CKO_02629.
5,10-Methenyltetrahydrofolate => 5,10-Methylenetetrahydrofolate. 5,10-Methylenetetrahydrofolate + NADP+ <=> 5,10-Methenyltetrahydrofolate + NADPH (R01220, EC 1.5.1.5). Catalysed by methylenetetrahydrofolate dehydrogenase (NADP+) / methenyltetrahydrofolate cyclohydrolase: CKO_02629.
5,10-Methylenetetrahydrofolate => 5-Methyltetrahydrofolate. 5-Methyltetrahydrofolate + NAD+ <=> 5,10-Methylenetetrahydrofolate + NADH + H+ (R07168, EC 1.5.1.54). Catalysed by methylenetetrahydrofolate reductase (NADH): CKO_03051.
Acetate => Acetyl-CoA. ATP + Acetate + CoA <=> AMP + Diphosphate + Acetyl-CoA (R00235, EC 6.2.1.1). Catalysed by acetyl-CoA synthetase: CKO_03816.

Name of this pathway: Carbon fixation pathways in prokaryotes - Citrobacter koseri
KEGG pathway cko00720
Class: Metabolism > Energy metabolism

[Modules complete in this genome]
Phosphate acetyltransferase-acetate kinase pathway, acetyl-CoA => acetate (M00579)
